AGORA2 Lachnospiraceae nov ERR2230144: NAD metabolism
Organism: Lachnospiraceae nov ERR2230144
10 reactions and 9 genes.
Reactions are grouped by the subsystem they have in other AGORA2 strains.

- ATP + Nicotinamide adenine dinucleotide => ADP + proton + Nicotinamide adenine dinucleotide phosphate in the cytoplasm. NAD Kinase (EC 2.7.1.23), encoded by ERR2230144.contigs.RAST.CDS.1616.
- dTTP + Nicotinamide adenine dinucleotide => dTDP + proton + Nicotinamide adenine dinucleotide phosphate in the cytoplasm. NAD kinase (dTTP) (EC 2.7.1.23), encoded by ERR2230144.contigs.RAST.CDS.1616.
- hydrogenphosphate + N-Ribosylnicotinamide <=> proton + Nicotinamide + alpha-D-Ribose 1-phosphate in the cytoplasm. Purine-Nucleoside Phosphorylase (EC 2.4.2.-, 2.4.2.1), encoded by ERR2230144.contigs.RAST.CDS.2336 or ERR2230144.contigs.RAST.CDS.3760 or ERR2230144.contigs.RAST.CDS.1333.
- Water + Nicotinamide => Nicotinate + Ammonium in the cytoplasm. nicotinamidase (EC 3.5.1.19), encoded by ERR2230144.contigs.RAST.CDS.2942.
- proton + Nicotinate + 5-Phospho-alpha-D-ribose 1-diphosphate => Nicotinate D-ribonucleotide + Diphosphate in the cytoplasm. NAPRTase (EC 2.4.2.11), encoded by ERR2230144.contigs.RAST.CDS.1473.
- ATP + proton + Nicotinate D-ribonucleotide => Deamino-NAD+ + Diphosphate in the cytoplasm. Nicotinate-Nucleotide Adenylyltransferase (EC 2.7.7.1, 2.7.7.18), encoded by ERR2230144.contigs.RAST.CDS.968.
- ATP + Deamino-NAD+ + Ammonium => AMP + proton + Nicotinamide adenine dinucleotide + Diphosphate in the cytoplasm. NAD synthase (nh3) (EC 6.3.1.5, 6.3.5.1), encoded by ERR2230144.contigs.RAST.CDS.3871.
- ATP + Deamino-NAD+ + L-glutamine + Water => AMP + L-glutamate + proton + Nicotinamide adenine dinucleotide + Diphosphate in the cytoplasm. NAD Synthase (Glutamine-Hydrolysing) (EC 6.3.5.1), encoded by ERR2230144.contigs.RAST.CDS.3871.
- 5,6-Dimethylbenzimidazole + Nicotinate D-ribonucleotide => N1-(5-Phospho-alpha-D-ribosyl)-5,6-dimethylbenzimidazole + proton + Nicotinate in the cytoplasm. Nicotinate-nucleotide dimethylbenzimidazole phosphoribosyltransferase (EC 2.4.2.21), encoded by ERR2230144.contigs.RAST.CDS.2295.
- proton + Nicotinate + alpha-D-Ribose 1-phosphate <=> Nicotinate D-ribonucleoside + hydrogenphosphate in the cytoplasm. nucleotide phosphatase (EC 2.4.2.1), encoded by ERR2230144.contigs.RAST.CDS.1333 or ERR2230144.contigs.RAST.CDS.3760 or ERR2230144.contigs.RAST.CDS.2336.

Genes: ERR2230144.contigs.RAST.CDS.1616, ERR2230144.contigs.RAST.CDS.3871, ERR2230144.contigs.RAST.CDS.1473, ERR2230144.contigs.RAST.CDS.2942, ERR2230144.contigs.RAST.CDS.968, ERR2230144.contigs.RAST.CDS.2295, ERR2230144.contigs.RAST.CDS.1333, ERR2230144.contigs.RAST.CDS.3760, ERR2230144.contigs.RAST.CDS.2336